Lipoprotein biosynthesis (diacylglyceryl transfer) in Streptococcus acidominimus

Class: Protein modification. Proteins placed by automatic annotation (unreviewed entries).

Member: phosphatidylglycerol--prolipoprotein diacylglyceryl transferase (EC 2.5.1.145). Genes: lgt (BU200_01345, A0A1Q8EFG3)
  L-cysteinyl-[prolipoprotein] + a 1,2-diacyl-sn-glycero-3-phospho-(1'-sn-glycerol) = an S-1,2-diacyl-sn-glyceryl-L-cysteinyl-[prolipoprotein] + sn-glycerol 1-phosphate + H(+) [RHEA:56712]
